Pyridoxal phosphate biosynthesis in Azoarcus KH32C

Genome GCF_000349945.1 (Betaproteobacteria); 4 of 8 orthologous groups present.

- PdxB, 4-phosphoerythronate dehydrogenase (COG1052; EC 1.1.1.290): AZKH_RS05155 (WP_015434686.1, 323 aa), AZKH_RS25860 (WP_015452269.1, 321 aa)
  4-phospho-D-erythronate + NAD(+) = (R)-3-hydroxy-2-oxo-4-phosphooxybutanoate + NADH + H(+)
- dxs, Deoxyxylulose-5-phosphate synthase (COG1154; EC 2.2.1.7): AZKH_RS05850 (WP_015434823.1, 620 aa)
  D-glyceraldehyde 3-phosphate + pyruvate + H(+) = 1-deoxy-D-xylulose 5-phosphate + CO2
- pdxA, 4-hydroxy-L-threonine phosphate dehydrogenase PdxA (COG1995; EC 1.1.1.262): AZKH_RS04585 (WP_015434573.1, 324 aa)
  4-(phosphooxy)-L-threonine + NAD(+) = 3-amino-2-oxopropyl phosphate + CO2 + NADH
- pdxJ, Pyridoxine 5'-phosphate synthase PdxJ (COG0854; EC 2.6.99.2): AZKH_RS14010 (WP_015436439.1, 251 aa)
  3-amino-2-oxopropyl phosphate + 1-deoxy-D-xylulose 5-phosphate = pyridoxine 5'-phosphate + phosphate + 2 H2O + H(+)
Not found in this genome: pdxK (COG2240), pdxH (COG0259), SNZ1 (COG0214), SNZ2 (COG0311)
